Clusters of the STRING functional association network
Organism: Oryzias latipes

Alpha crystallin/Small heat shock protein, animal type, and Structural constituent of eye lens: LOC101169800, bfsp2, cryba4, LOC101171851, LOC101166967, cryba2, cryaa, LOC101162102, BFSP1, efhd2, LOC101166477, ENSORLP00000037267, ENSORLP00000037415, ENSORLP00000037943, hspb6, ENSORLP00000038922, ENSORLP00000040040, LOC111948317, ENSORLP00000041474, LOC101162102-2, LOC101162542, ENSORLP00000044132, ENSORLP00000044805, LOC111948317-3
Hsp20/alpha crystallin family, and Structural constituent of eye lens: LOC101169800, bfsp2, cryba4, LOC101171851, LOC101166967, cryba2, cryaa, LOC101162102, BFSP1, efhd2, LOC101166477, ENSORLP00000037267, hspb6, ENSORLP00000040040, ENSORLP00000041474, LOC101162102-2, LOC101162542, ENSORLP00000044132, ENSORLP00000044805
Structural constituent of eye lens, and Alpha crystallin/Small heat shock protein, animal type: LOC101169800, bfsp2, cryba4, LOC101171851, LOC101166967, cryba2, cryaa, BFSP1, hspb6, ENSORLP00000040040
Alpha crystallin/Small heat shock protein, animal type, and Structural constituent of eye lens: LOC101169800, LOC101171851, LOC101166967, cryaa, hspb6
Kinesin complex: KIF5C, LOC101158111, LOC101173385, LOC101170528, LOC101155960, KIF5B, kif1b, rps20, KIF18A, kifc1, LOC101167121, klc2, KIF21A, LOC101164388, kif2a, H2M4A3_ORYLA, kif19, c17hxorf38, kif26b, LOC101166248, LOC101165914, LOC101158643, disc1, klc1, LOC101171520, NDE1, kifap3, LOC101170096, LOC101161139, LOC101159137, kif21b, H2MNQ5_ORYLA, kif6, Kif16b, LOC101164965, kif13a, LOC101174372, kif3b, LOC101156135, LOC105354337, Kif1c, LOC101156771, LOC101173427, LOC101165391, LOC101166041, ENSORLP00000036627, LOC101163426, KIF5A, ENSORLP00000041718, ENSORLP00000042652, Spag9, LOC105358218
Hsp20/alpha crystallin family: efhd2, LOC101166477, ENSORLP00000037267, ENSORLP00000041474, LOC101162542
Kinesin complex: KIF5C, LOC101158111, LOC101173385, LOC101170528, LOC101155960, KIF5B, kif1b, rps20, KIF18A, kifc1, LOC101167121, klc2, KIF21A, LOC101164388, kif2a, kif19, kif26b, LOC101165914, LOC101158643, disc1, klc1, LOC101171520, NDE1, kifap3, LOC101170096, LOC101161139, LOC101159137, kif21b, H2MNQ5_ORYLA, kif6, Kif16b, LOC101164965, kif13a, kif3b, LOC101156135, Kif1c, LOC101156771, LOC101173427, LOC101165391, LOC101166041, LOC101163426, KIF5A, LOC105358218
Mixed, incl. Myelin sheath, and Sialic acid binding: mpz, sigirr, vit-6, LOC101171158, LOC101175630, LOC101165395, myrip, LOC101159579, tsr3, H2LW70_ORYLA, LOC101157800, LOC101169418, kifbp, dhrs12, LOC101168044, PMP22, LOC101167400, cygb1, adamts13, LOC101162567, mag, slc12a2, LOC101165534, pllp, casc1, LOC101171500, dpy19l3, LOC101173970, LOC101165176, LOC101167793, LOC101166750, mbp, CNP, ENSORLP00000036440, LOC101161869, b3gat1, LOC105355911, olig1, tsr2, LOC105356009, dpy19l1, LOC101167473
Mixed, incl. Cellular response to UV-B, and Sialic acid binding: sigirr, tsr3, H2LW70_ORYLA, LOC101169418, kifbp, LOC101167400, cygb1, adamts13, mag, LOC101165534, casc1, dpy19l3, LOC101173970, LOC101165176, LOC101166750, CNP, LOC101161869, b3gat1, LOC105355911, olig1, tsr2, LOC105356009, dpy19l1
Mixed, incl. Cellular response to UV-B, and Dpy-19/Dpy-19-like: sigirr, tsr3, H2LW70_ORYLA, LOC101169418, cygb1, adamts13, LOC101165534, casc1, dpy19l3, LOC101161869, tsr2, dpy19l1
Mixed, incl. Possible Fer4-like domain in RNase L inhibitor, RLI, and Dpy-19/Dpy-19-like: tsr3, adamts13, LOC101165534, dpy19l3, tsr2
Kinesin complex: KIF5C, LOC101173385, LOC101170528, LOC101155960, KIF5B, kif1b, rps20, KIF18A, kifc1, klc2, KIF21A, LOC101164388, kif2a, kif19, kif26b, LOC101165914, klc1, LOC101171520, kifap3, LOC101170096, LOC101161139, LOC101159137, kif21b, kif6, LOC101164965, kif13a, kif3b, LOC101156135, LOC101156771, LOC101173427, LOC101165391, LOC101166041, LOC101163426, KIF5A
Cellular response to UV-B, and Globin, lamprey/hagfish type: sigirr, H2LW70_ORYLA, LOC101169418, cygb1, LOC101161869
Mixed, incl. Sialic acid binding, and Interleukin-21 signaling: kifbp, LOC101167400, mag, LOC101173970, LOC101165176, LOC101166750, CNP, b3gat1, LOC105355911, olig1, LOC105356009
Interleukin-21 signaling, and Sialic acid binding: mag, LOC101165176, LOC101166750, LOC105355911, LOC105356009
Kinesin motor, catalytic domain. ATPase.: LOC101173385, LOC101170528, kif1b, rps20, KIF18A, kifc1, KIF21A, LOC101164388, kif2a, kif19, kif26b, LOC101165914, kifap3, LOC101170096, LOC101161139, LOC101159137, kif21b, kif6, LOC101164965, kif13a, kif3b, LOC101156135, LOC101156771, LOC101173427
Mixed, incl. Myelin sheath, and Solute carrier family 12 member 2: mpz, vit-6, LOC101171158, LOC101175630, LOC101165395, myrip, LOC101159579, LOC101157800, dhrs12, PMP22, LOC101162567, slc12a2, pllp, LOC101171500, mbp, ENSORLP00000036440, LOC101167473
Mixed, incl. Myelin sheath, and Solute carrier family 12 member 2: mpz, LOC101171158, LOC101165395, LOC101159579, LOC101157800, dhrs12, PMP22, LOC101162567, slc12a2, pllp, LOC101171500, LOC101167473
Mixed, incl. Ninjurin, and Myelin proteolipid protein PLP: LOC101165395, LOC101159579, LOC101157800, dhrs12, LOC101162567
Kinesin motor domain, conserved site: LOC101173385, LOC101170528, rps20, KIF18A, kifc1, KIF21A, LOC101164388, kif2a, kif19, kif26b, kifap3, LOC101170096, LOC101161139, LOC101159137, LOC101164965, kif13a, kif3b, LOC101156135, LOC101173427
Mixed, incl. Myelin basic protein, and Vitellinogen, beta-sheet shell: vit-6, LOC101175630, myrip, mbp, ENSORLP00000036440
Mixed, incl. Reprimo family, and Mitogen-activated protein kinase kinase kinase binding: LOC101159264, LOC101173006, rprm, TMEM74-2, LOC101167443, LOC111948989, ENSORLP00000029850, LOC101167197, LOC105355999, LOC101174577, ENSORLP00000045042
Kinesin-like protein: LOC101173385, LOC101170528, rps20, KIF18A, kifc1, KIF21A, kif2a, kif19, kif26b, LOC101159137, LOC101164965
Reprimo family, and Testis development-related protein: LOC101159264, rprm, TMEM74-2, ENSORLP00000029850, LOC105355999
Mixed, incl. Peptidase M13, and TRP-interacting helix: TMEM100, LOC101168937, zc4h2, ecel1, LOC101164990, H2MLX1_ORYLA, LOC101156439, ece1, INAFM2, LOC101171540, she, LOC101169731, mllt11, ENSORLP00000030231, LOC101158013, LOC101156791, LOC101164289, LOC101160174, triqk, LOC101157583, cd164, thsd1, SHF, LOC101167223
Mixed, incl. TRP-interacting helix, and Arterial endothelial cell differentiation: TMEM100, H2MLX1_ORYLA, INAFM2, LOC101171540, she, LOC101169731, mllt11, ENSORLP00000030231, LOC101158013, triqk, cd164, thsd1, SHF
Kinesin-like protein: LOC101173385, KIF18A, kifc1, kif2a, kif19, LOC101159137
Mixed, incl. Arterial endothelial cell differentiation, and Putative WW-binding domain and destruction box: TMEM100, she, LOC101169731, mllt11, ENSORLP00000030231, LOC101158013
Mixed, incl. Peptidase M13, and E3 ubiquitin-protein ligase RNF220: LOC101168937, zc4h2, ecel1, LOC101164990, LOC101156439, ece1, LOC101156791, LOC101164289, LOC101160174, LOC101157583, LOC101167223
Peptidase M13, and Endothelin: LOC101156439, ece1, LOC101156791, LOC101164289, LOC101157583
Mostly uncharacterized, incl. Transport of virus, and Triadin: LOC105354517, LOC101164045, LOC101171904, arhgap31, LOC101167368, LOC101156409, LOC101160889, kiaa1211l, golim4, LOC105355959, LOC101175289, ENSORLP00000025965, ENSORLP00000027225, phactr2, LOC105354844, lime1, LOC101159414, LOC105358364, LOC101174308, mlip, LOC101166637, LOC101159223, LOC101162998, LOC105356552, LOC105355996, LOC105355425, LOC101171522, trdn, LOC105355676, adgrg7, Icam5, inka2, LOC101159555, LOC105356005, LOC105356801, LOC101166145, LOC101155599, LOC105355616, LOC101175565, kiaa1614
Mostly uncharacterized, incl. Triadin, and CRACD-like: LOC101164045, LOC101171904, LOC101156409, LOC101160889, kiaa1211l, golim4, phactr2, LOC105354844, lime1, LOC101159414, mlip, LOC101166637, LOC101159223, LOC101162998, LOC105356552, LOC101171522, trdn, LOC105355676, inka2, LOC101159555, LOC105356005, LOC101166145, LOC101155599, LOC105355616, LOC101175565, kiaa1614
Mostly uncharacterized, incl. FAM212 domain, and TNF receptor family, RELT: LOC101164045, LOC101156409, golim4, phactr2, LOC105354844, lime1, LOC101159414, mlip, LOC101162998, LOC105356552, LOC101171522, LOC105355676, inka2, LOC101159555, LOC105356005, LOC101166145, LOC101155599, kiaa1614
Mostly uncharacterized, incl. FAM212 domain, and TNF receptor family, RELT: LOC101156409, golim4, phactr2, LOC105354844, LOC101159414, mlip, LOC101162998, LOC101171522, LOC105355676, inka2, LOC101166145
Mixed, incl. FAM196 family, and Lamin binding: LOC101156409, golim4, phactr2, mlip, LOC101162998, LOC105355676
Mixed, incl. FAM212 domain, and TNF receptor family, RELT: LOC105354844, LOC101159414, LOC101171522, inka2, LOC101166145
Mixed, incl. PKHA4-7, PH domain, and Neutrophil activation: LOC101164045, LOC105356552, LOC101159555, LOC101155599, kiaa1614
Mixed, incl. Triadin, and Protein FAM131: LOC101171904, LOC101160889, LOC101159223, trdn, LOC101175565
Mostly uncharacterized, incl. Nck-associated protein 5-like, and Very large inducible GTPASE (VLIG)-type guanine nucleotide-binding (G) domain: LOC105354517, arhgap31, LOC101167368, LOC105355959, ENSORLP00000027225, LOC105358364, LOC101174308, LOC105355996, LOC105355425, Icam5, LOC105356801
Mixed, incl. Nck-associated protein 5-like, and Intercellular adhesion molecule/vascular cell adhesion molecule: LOC105354517, LOC105355959, ENSORLP00000027225, LOC105358364, Icam5, LOC105356801
